Adenosylcobalamin biosynthesis in Cohaesibacter celericrescens

Class: Cofactor biosynthesis. Proteins placed by automatic annotation (unreviewed entries).

Sub-pathway: cob(II)yrinate a,c-diamide from precorrin-2 (aerobic route)
Step 9 of 10: hydrogenobyrinic acid a,c-diamide synthase (glutamine-hydrolyzing) (EC 6.3.5.9). Genes: cobB (C0081_03350, A0A2N5XVV0)
  hydrogenobyrinate + 2 L-glutamine + 2 ATP + 2 H2O = hydrogenobyrinate a,c-diamide + 2 L-glutamate + 2 ADP + 2 phosphate + 2 H(+) [RHEA:12544]

Sub-pathway: cob(II)yrinate a,c-diamide from sirohydrochlorin (anaerobic route)
Step 6 of 10: cobalt-precorrin-5B (C(1))-methyltransferase (EC 2.1.1.195). Genes: cbiD (C0081_03360, A0A2N5XW27)
  Co-precorrin-5B + S-adenosyl-L-methionine = Co-precorrin-6A + S-adenosyl-L-homocysteine [RHEA:26285]

Sub-pathway: adenosylcobalamin from cob(II)yrinate a,c-diamide
Step 2 of 7: corrinoid adenosyltransferase (EC 2.5.1.17). Genes: C0081_06340 (A0A2N5XU73), cobO (C0081_03290, A0A2N5XW01)
  2 cob(II)yrinate a,c diamide + reduced [electron-transfer flavoprotein] + 2 ATP = 2 adenosylcob(III)yrinate a,c-diamide + 2 triphosphate + oxidized [electron-transfer flavoprotein] + 3 H(+) [RHEA:11528]
  2 cob(II)alamin + reduced [electron-transfer flavoprotein] + 2 ATP = 2 adenosylcob(III)alamin + 2 triphosphate + oxidized [electron-transfer flavoprotein] + 3 H(+) [RHEA:28671]
Step 5 of 7: adenosylcobinamide-phosphate guanylyltransferase (EC 2.7.7.62); adenosylcobinamide kinase (EC 2.7.1.156). Genes: C0081_10310 (A0A2N5XT45)
  adenosylcob(III)inamide phosphate + GTP + H(+) = adenosylcob(III)inamide-GDP + diphosphate [RHEA:22712]
  adenosylcob(III)inamide + GTP = adenosylcob(III)inamide phosphate + GDP + H(+) [RHEA:15765]
  adenosylcob(III)inamide + ATP = adenosylcob(III)inamide phosphate + ADP + H(+) [RHEA:15769]
Step 7 of 7: adenosylcobinamide-GDP ribazoletransferase (EC 2.7.8.26). Genes: cobS (C0081_12015, A0A2N5XQJ0)
  alpha-ribazole + adenosylcob(III)inamide-GDP = adenosylcob(III)alamin + GMP + H(+) [RHEA:16049]
  alpha-ribazole 5'-phosphate + adenosylcob(III)inamide-GDP = adenosylcob(III)alamin 5'-phosphate + GMP + H(+) [RHEA:23560]

Not placed at a step:
Member: threonine-phosphate decarboxylase (EC 4.1.1.81). Genes: C0081_10295 (A0A2N5XT37)
  O-phospho-L-threonine + H(+) = (R)-1-aminopropan-2-yl phosphate + CO2 [RHEA:11492]
Other members. Genes: cobQ (C0081_10305, A0A2N5XT33), cobD (C0081_10300, A0A2N5XTC8), cobM (C0081_03345, A0A2N5XVU1), cobI (C0081_03335, A0A2N5XVU6), cobH (C0081_03325, A0A2N5XVV6), C0081_03365 (A0A2N5XVV7), C0081_03330 (A0A2N5XVW8), cobJ (C0081_03340, A0A2N5XW24)
